Organism: Oryza sativa ssp. indica
Source: MapMan bin assignment (PLAZA 5.0)

Genes assigned to this bin (1):
- OsR498G0202933800.01

MapMan bin: RNA processing > pre-mRNA splicing > spliceosome-associated non-snRNP MOS4-associated complex (MAC) > recruitment to spliceosome > arginine methyltransferase (PRMT5/CAU1)
Identifier: 16.2.5.3.1
Parent bin: RNA processing > pre-mRNA splicing > spliceosome-associated non-snRNP MOS4-associated complex (MAC) > recruitment to spliceosome
